Mycoplasmopsis felis 53109

Carbohydrate-active enzymes of this genome, by CAZy family (locus or protein name [GenBank protein]).
Taxonomy ID: 33923
Lineage: cellular organisms; Bacteria; Bacillati; Mycoplasmatota; Mycoplasmoidales; Metamycoplasmataceae; Mycoplasmopsis
Glycoside Hydrolases (GH) in 5 proteins; GlycosylTransferases (GT) in 1 proteins; Carbohydrate Esterases (CE) in 1 proteins; Carbohydrate-Binding Modules (CBM) in 1 proteins

GH13
  RRG40_00700 [WQQ06340.2]
  RRG40_00750 [WQQ06350.2]
  RRG40_01195 [WQQ06435.2]
GH65
  RRG40_00695 [WQQ06339.2]
GTnc
  RRG40_00230 [WQQ06249.2]
CE9
  RRG40_00960 [WQQ06390.2]
CBM48+GH13
  RRG40_00705 [WQQ06341.2]